Selenocysteinyl-tRNA(Sec) biosynthesis in Rhodinocichla rosea

Class: Aminoacyl-tRNA biosynthesis. Proteins placed by automatic annotation (unreviewed entries).

Sub-pathway: selenocysteinyl-tRNA(Sec) from L-seryl-tRNA(Sec) (archaeal/eukaryal route)
Step 2 of 2: O-phospho-L-seryl-tRNA(Sec):L-selenocysteinyl-tRNA synthase (EC 2.9.1.2). Genes: Sepsecs (RHOROS_R08571, A0A7K8RQW4)
  O-phospho-L-seryl-tRNA(Sec) + selenophosphate + H2O = L-selenocysteinyl-tRNA(Sec) + 2 phosphate [RHEA:25041]
